Protein lipoylation via endogenous pathway in Marinobacter maroccanus

Class: Protein modification. Proteins placed by automatic annotation (unreviewed entries).

Sub-pathway: protein N(6)-(lipoyl)lysine from octanoyl-[acyl-carrier-protein]
Step 1 of 2: lipoyl(octanoyl) transferase (EC 2.3.1.181). Genes: lipB (KEHDKFFH_16875, A0A2S5Z6V0)
  octanoyl-[ACP] + L-lysyl-[protein] = N(6)-octanoyl-L-lysyl-[protein] + holo-[ACP] + H(+) [RHEA:17665]
Step 2 of 2: lipoyl synthase (EC 2.8.1.8). Genes: lipA (KEHDKFFH_16730, A0A2S5Z6Q4)
  [[Fe-S] cluster scaffold protein carrying a second [4Fe-4S](2+) cluster] + N(6)-octanoyl-L-lysyl-[protein] + 2 oxidized [2Fe-2S]-[ferredoxin] + 2 S-adenosyl-L-methionine + 4 H(+) = [[Fe-S] cluster scaffold protein] + N(6)-[(R)-dihydrolipoyl]-L-lysyl-[protein] + 4 Fe(3+) + 2 hydrogen sulfide + 2 5'-deoxyadenosine + 2 L-methionine + 2 reduced [2Fe-2S]-[ferredoxin] [RHEA:16585]
